Organism: Rattus norvegicus (translated from human by orthology)
Modification: phosphorylation
Evidence: text mining, prediction, high-throughput screens or automatic expansion of pathway diagrams; not curated as such by hand; the effect may be indirect

Proteins and sites reported downstream:
- Bad: Ser113 [Sparser; PMID 16159814]
- Raf1: Ser259 [RLIMS-P; PMID 18055485]

Upstream protein: Calca